Path2Models BMID000000141731: Phenylpropanoid biosynthesis
Organism: Plasmodium berghei (strain Anka)
3 reactions and 1 gene.
The model assigns no subsystems; reactions are grouped by the KEGG pathway of their KEGG reaction, so a group may be only a fragment of its pathway. Arrows are two-way because the pipeline did not curate directions.

1. Donor:hydrogen-peroxide oxidoreductase (MNXR15520_i), EC 1.11.1.21, 1.11.1.7
   4-hydroxycinnamyl alcohol ⇌ p-hydroxyphenyl lignin  (intracellular)
   Genes: PB000600_02_0
   KEGG R04007

2. Donor:hydrogen-peroxide oxidoreductase (MNXR15083_i), EC 1.11.1.21, 1.11.1.7
   coniferol ⇌ guaiacyl lignin  (intracellular)
   Genes: PB000600_02_0
   KEGG R02596

3. Donor:hydrogen-peroxide oxidoreductase (MNXR35951_i), EC 1.11.1.21, 1.11.1.7
   sinapyl alcohol ⇌ syringal lignin  (intracellular)
   Genes: PB000600_02_0
   KEGG R03919